Carbohydrate-active enzymes of one genome, by CAZy family (locus or protein name [GenBank protein]).
Glycoside Hydrolases (GH) in 43 proteins; GlycosylTransferases (GT) in 51 proteins; Carbohydrate Esterases (CE) in 5 proteins; Carbohydrate-Binding Modules (CBM) in 8 proteins

GH1 (4): ACT4N6_06630 [XZS65464.1]; ACT4N6_05490 [XZS65262.1]; ACT4N6_23350 [XZS64206.1]; ACT4N6_19165 (BglA) [XZS63448.1]
GH2 (1): ACT4N6_18425 [XZS63310.1]
GH3 (2): ACT4N6_14500 (NagZ) [XZS62590.1]; ACT4N6_08235 (BglX) [XZS65754.1]
GH4 (2): ACT4N6_13900 [XZS62486.1]; ACT4N6_02190 (MelA) [XZS64662.1]
GH8 (1): ACT4N6_26745 [XZS67178.1]
GH13 (3): ACT4N6_09720 (AmyA) [XZS66029.1]; ACT4N6_03090 (TreC) [XZS64819.1]; ACT4N6_22830 (MalS) [XZS64109.1]
GH18 (1): ACT4N6_14120 [XZS62522.1]
GH19 (1): ACT4N6_09420 [XZS65976.1]
GH23 (4): ACT4N6_06290 (MltF) [XZS65401.1]; ACT4N6_10900 (EmtA) [XZS66248.1]; ACT4N6_19425 (MltC) [XZS63497.1]; ACT4N6_03845 (SltY) [XZS64955.1]
GH23+CBM50+CBM50 (1): ACT4N6_05055 (MltD) [XZS65179.1]
GH24 (2): ACT4N6_00940 [XZS64444.1]; ACT4N6_22590 (fragment) [XZS64064.1]
GH31 (2): ACT4N6_03980 [XZS64981.1]; ACT4N6_23205 (YicI) [XZS64179.1]
GH37 (2): ACT4N6_10945 [XZS66255.1]; ACT4N6_22575 [XZS64062.1]
GH43 (1): ACT4N6_04500 [XZS65080.1]
GH63 (1): ACT4N6_20615 (YgjK) [XZS63700.1]
GH73 (1): ACT4N6_14835 (FlgJ) [XZS62653.1]
GH77 (1): ACT4N6_22165 (MalQ) [XZS63984.1]
GH102 (1): ACT4N6_18845 (MltA) [XZS63392.1]
GH103 (1): ACT4N6_05565 (MltB) [XZS65276.1]
GH105 (1): ACT4N6_10010 (BglB) [XZS66082.1]
GH108 (1): ACT4N6_10350 [XZS66146.1]
GH186 (2): ACT4N6_14995 (MdoG) [XZS66590.1]; ACT4N6_11975 [XZS66442.1]
GHnc (4): ACT4N6_27030 [XZS67303.1]; ACT4N6_24975 [XZS67038.1]; ACT4N6_22825 [XZS64108.1]; ACT4N6_23445 [XZS66647.1]
GT2 (15): ACT4N6_24090 [XZS66664.1]; ACT4N6_24060 [XZS66659.1]; ACT4N6_14990 (MdoH) [XZS62680.1]; ACT4N6_22985 [XZS64137.1]; ACT4N6_08780 (WcaE) [XZS65859.1]; ACT4N6_24500 [XZS66950.1]; ACT4N6_10845 [XZS66237.1]; ACT4N6_07685 (ArnC) [XZS65649.1]; ACT4N6_26725 (BcsA) [XZS67237.1]; ACT4N6_05865 [XZS65329.1]; ACT4N6_09550 [XZS66000.1]; ACT4N6_08900 [XZS65881.1]; ACT4N6_08760 (WcaA) [XZS65855.1]; ACT4N6_23020 [XZS64144.1]; ACT4N6_15230 [XZS62725.1]
GT4 (10): ACT4N6_08835 (WcaL) [XZS65869.1]; ACT4N6_05870 [XZS65330.1]; ACT4N6_24045 [XZS66656.1]; ACT4N6_23050 [XZS64150.1]; ACT4N6_24050 [XZS66657.1]; ACT4N6_08880 (fragment) [XZS65877.1]; ACT4N6_05875 [XZS65331.1]; ACT4N6_08805 (WcaI) [XZS65864.1]; ACT4N6_08870 (fragment) [XZS66651.1]; ACT4N6_08895 [XZS65880.1]
GT5 (1): ACT4N6_22205 (GlgA) [XZS63992.1]
GT8 (3): ACT4N6_23040 [XZS64148.1]; ACT4N6_23035 [XZS64147.1]; ACT4N6_23030 [XZS64146.1]
GT9 (3): ACT4N6_23010 (RfaC) [XZS64142.1]; ACT4N6_23025 (RfaQ) [XZS64145.1]; ACT4N6_23005 (RfaF) [XZS64141.1]
GT19 (1): ACT4N6_04910 (LpxB) [XZS65156.1]
GT20 (1): ACT4N6_09920 (OtsA) [XZS66065.1]
GT26 (1): ACT4N6_00205 (WecG) [XZS64318.1]
GT28 (1): ACT4N6_04400 (MurG) [XZS65060.1]
GT30 (1): ACT4N6_23055 (WaaA) [XZS64151.1]
GT35 (2): ACT4N6_22200 (GlgP) [XZS63991.1]; ACT4N6_22170 (MalP) [XZS63985.1]
GT51 (4): ACT4N6_06500 (PbpC) [XZS65441.1]; ACT4N6_04750 (MrcB) [XZS65126.1]; ACT4N6_22065 (MrcA) [XZS63965.1]; ACT4N6_21210 (MtgA) [XZS63810.1]
GT56 (1): ACT4N6_00195 [XZS64316.1]
GT73 (1): ACT4N6_14315 (WaaZ) [XZS62556.1]
GT83 (1): ACT4N6_07670 (ArnT) [XZS66517.1]
GT119 (2): ACT4N6_04395 (FtsW) [XZS65059.1]; ACT4N6_16930 (MrdB) [XZS63031.1]
GT120 (1): ACT4N6_00200 (WzyE) [XZS64317.1]
GT121 (1): ACT4N6_23015 [XZS64143.1]
GTnc (1): ACT4N6_08770 (WcaC) [XZS65857.1]
CE8 (1): ACT4N6_16225 [XZS62910.1]
CE9 (2): ACT4N6_16770 (NagA) [XZS63007.1]; ACT4N6_20880 (NagA) [XZS63750.1]
CE11 (2): ACT4N6_04430 (LpxC) [XZS65066.1]; ACT4N6_19555 (LpxC) [XZS63513.1]
CBM34+GH13 (1): ACT4N6_18130 (MalZ) [XZS63255.1]
CBM48+GH13 (2): ACT4N6_22220 (GlgB) [XZS63995.1]; ACT4N6_22215 (GlgX) [XZS63994.1]
CBM50 (4): ACT4N6_18525 (NlpD) [XZS63329.1]; ACT4N6_10105 (MepM) [XZS66101.1]; ACT4N6_19090 (ActS) [XZS63434.1]; ACT4N6_05765 (LysM) [XZS65309.1]

The entry described above is Citrobacter portucalensis KOS1-1.